# RNA processing > pre-mRNA splicing > U12-type-intron-specific minor spliceosome > splicing factor (RBM48)

Organism: Olea europaea
Source: MapMan bin assignment (PLAZA 5.0)

Genes assigned to this bin (1):
- Oeu056410.1

Identifier: 16.2.4.4
Parent bin: RNA processing > pre-mRNA splicing > U12-type-intron-specific minor spliceosome
